EMBL GEMs Simiduia agarivorans SA1 DSM 21679: Lipids
Organism: Simiduia agarivorans SA1 DSM 21679
6 reactions and 5 genes.
The model file names no subsystems; reactions are grouped by the subsystem or pathway that their identifiers have in BiGG, VMH, KEGG or MetaCyc, so a group may be only a fragment of its pathway.

1. Acetyl CoA C acyltransferase  decanoyl CoA, EC 2.3.1.16
   Acetyl-CoA + Decanoyl CoA <=> 3-Oxododecanoyl-CoA + CoA  (cytosol)
   Genes: WP_015049111.1

2. Acetyl CoA C acyltransferase  dodecanoyl CoA
   Acetyl-CoA + Dodecanoyl CoA n C120CoA <=> 3-Oxotetradecanoyl-CoA + CoA  (cytosol)
   Genes: WP_015049111.1

3. Acyl CoA dehydrogenase  2 methylbutnoyl CoA, EC 1.3.99.2
   O2 + 2 2-Methylbutanoyl-CoA => 2 H2O + 2 Trans-2-Methylbut-2-enoyl-CoA  (cytosol)
   Genes: WP_015047466.1

4. Acyl CoA dehydrogenase  decanoyl CoA, EC 1.1.1, 1.3.99.3
   NAD+ + Decanoyl CoA <=> Trans-Dec-2-enoyl-CoA + H+ + NADH  (cytosol)
   Genes: WP_015047466.1 or WP_015048110.1

5. Acyl CoA dehydrogenase  dodecanoyl CoA
   NAD+ + Dodecanoyl CoA n C120CoA <=> H+ + NADH + Trans Dodec 2 enoyl CoA  (cytosol)
   Genes: WP_015047466.1 or WP_015048110.1

6. B-ketoacyl synthetase (n-C14:0), EC 2.3.1.41
   Acetyl-CoA + 17 H+ + 6 Malonyl-CoA + 12 NADPH => 6 CO2 + 7 CoA + 5 H2O + 12 NADP+ + Tetradecanoate (n-C14:0)  (cytosol)
   Genes: WP_015046750.1 and WP_015047344.1